Creatine biosynthesis in Eudyptula minor

Class: Amine and polyamine biosynthesis. Proteins placed by automatic annotation (unreviewed entries).

Sub-pathway: creatine from L-arginine and glycine
Step 1 of 2: glycine amidinotransferase (EC 2.1.4.1). Genes: GATM_0 (FQV19_0017045, A0A8J4IZI4), GATM_1 (FQV19_0017343, A0A8J4N1I8)
  L-arginine + glycine = guanidinoacetate + L-ornithine [RHEA:13201]
